Pathway: Protein export - Microcystis sp. MC19
KEGG pathway miq03060
Organism: Microcystis sp. MC19 (Prokaryotes > Bacteria > Cyanobacteriota > Microcystis)
Derived from the reference map by orthology, which does not show that the pathway is active here.
Only part of this genome's gene assignments is listed here.
Class: Genetic Information Processing > Folding, sorting and degradation

Genes:
  ffs (B5D77_20935): signal recognition particle 4.5S RNA [K01983]
  B5D77_02805: preprotein translocase subunit SecA [K03070; EC 7.4.2.8]
  B5D77_01870: preprotein translocase subunit SecE [K03073]
  B5D77_02240: preprotein translocase subunit SecG [K03075]
  B5D77_18880: preprotein translocase subunit SecY [K03076]
  B5D77_20370: signal recognition particle protein [K03106; EC 3.6.5.4]
  B5D77_05525: signal recognition particle-docking protein FtsY [K03110]
  B5D77_20315: membrane protein insertase YidC [K03217]
